L-serine biosynthesis in Nocardioides eburneiflavus

Class: Amino-acid biosynthesis. Proteins placed by automatic annotation (unreviewed entries).

Sub-pathway: L-serine from 3-phospho-D-glycerate
Step 1 of 3: phosphoglycerate dehydrogenase (EC 1.1.1.95); 2-oxoglutarate reductase (EC 1.1.1.399). Genes: EXE59_22275 (A0A4Z1CN43)
  (2R)-3-phosphoglycerate + NAD(+) = 3-phosphooxypyruvate + NADH + H(+) [RHEA:12641]
  (R)-2-hydroxyglutarate + NAD(+) = 2-oxoglutarate + NADH + H(+) [RHEA:49612]
Step 2 of 3: phosphoserine transaminase (EC 2.6.1.52). Genes: serC (EXE59_07245, A0A4Z1C405)
  O-phospho-L-serine + 2-oxoglutarate = 3-phosphooxypyruvate + L-glutamate [RHEA:14329]
  4-(phosphooxy)-L-threonine + 2-oxoglutarate = (R)-3-hydroxy-2-oxo-4-phosphooxybutanoate + L-glutamate [RHEA:16573]
Step 3 of 3: phosphoserine phosphatase (EC 3.1.3.3). Genes: serB (EXE59_19575, A0A4Z1C895)
  O-phospho-L-serine + H2O = L-serine + phosphate [RHEA:21208]
  O-phospho-D-serine + H2O = D-serine + phosphate [RHEA:24873]
